IMP biosynthesis via de novo pathway in Neisseria gonorrhoeae FA 1090

Class: Purine metabolism. Proteins placed by automatic annotation (unreviewed entries).

Sub-pathway: 5-amino-1-(5-phospho-D-ribosyl)imidazole-4-carboxylate from 5-amino-1-(5-phospho-D-ribosyl)imidazole (N5-CAIR route)
Step 1 of 2: 5-(carboxyamino)imidazole ribonucleotide synthase (EC 6.3.4.18). Genes: purK (NGO_0875, Q5F8B1)
  5-amino-1-(5-phospho-beta-D-ribosyl)imidazole + hydrogencarbonate + ATP = 5-carboxyamino-1-(5-phospho-D-ribosyl)imidazole + ADP + phosphate + 2 H(+) [RHEA:19317]
Step 2 of 2: 5-(carboxyamino)imidazole ribonucleotide mutase (EC 5.4.99.18). Genes: purE (NGO_0748, Q5F8M2)
  5-carboxyamino-1-(5-phospho-D-ribosyl)imidazole + H(+) = 5-amino-1-(5-phospho-D-ribosyl)imidazole-4-carboxylate [RHEA:13193]

Sub-pathway: 5-amino-1-(5-phospho-D-ribosyl)imidazole-4-carboxamide from 5-amino-1-(5-phospho-D-ribosyl)imidazole-4-carboxylate
Step 1 of 2: phosphoribosylaminoimidazolesuccinocarboxamide synthase (EC 6.3.2.6). Genes: purC (NGO_0333, Q5F9Q8)
  5-amino-1-(5-phospho-D-ribosyl)imidazole-4-carboxylate + L-aspartate + ATP = (2S)-2-[5-amino-1-(5-phospho-beta-D-ribosyl)imidazole-4-carboxamido]succinate + ADP + phosphate + 2 H(+) [RHEA:22628]
Step 2 of 2: adenylosuccinate lyase (EC 4.3.2.2). Genes: NGO_1711 (Q5F655)
  N(6)-(1,2-dicarboxyethyl)-AMP = fumarate + AMP [RHEA:16853]
  (2S)-2-[5-amino-1-(5-phospho-beta-D-ribosyl)imidazole-4-carboxamido]succinate = 5-amino-1-(5-phospho-beta-D-ribosyl)imidazole-4-carboxamide + fumarate [RHEA:23920]

Sub-pathway: N(1)-(5-phospho-D-ribosyl)glycinamide from 5-phospho-alpha-D-ribose 1-diphosphate
Step 1 of 2: amidophosphoribosyltransferase (EC 2.4.2.14). Genes: purF (NGO_0263, Q5F9X3)
  5-phospho-beta-D-ribosylamine + L-glutamate + diphosphate = 5-phospho-alpha-D-ribose 1-diphosphate + L-glutamine + H2O [RHEA:14905]
Step 2 of 2: phosphoribosylamine--glycine ligase (EC 6.3.4.13). Genes: purD (NGO_1939, Q5F5I6)
  5-phospho-beta-D-ribosylamine + glycine + ATP = N(1)-(5-phospho-beta-D-ribosyl)glycinamide + ADP + phosphate + H(+) [RHEA:17453]

Sub-pathway: N(2)-formyl-N(1)-(5-phospho-D-ribosyl)glycinamide from N(1)-(5-phospho-D-ribosyl)glycinamide (10-formyl THF route)
Step 1 of 1: phosphoribosylglycinamide formyltransferase 1 (EC 2.1.2.2). Genes: purN (NGO_1224, Q5F7F4)
  N(1)-(5-phospho-beta-D-ribosyl)glycinamide + (6R)-10-formyltetrahydrofolate = N(2)-formyl-N(1)-(5-phospho-beta-D-ribosyl)glycinamide + (6S)-5,6,7,8-tetrahydrofolate + H(+) [RHEA:15053]
